Nicotinate and nicotinamide metabolism - Leuconostoc mesenteroides subsp. mesenteroides ATCC 8293
KEGG pathway lme00760
Organism: Leuconostoc mesenteroides subsp. mesenteroides ATCC 8293 (Prokaryotes > Bacteria > Bacilli > Leuconostoc)
Genes are placed on KEGG's reference pathway by orthology. The organism may not use every step.
Class: Metabolism > Metabolism of cofactors and vitamins

[Reactions]
Nicotinate D-ribonucleotide <=> Deamino-NAD+. ATP + Nicotinate D-ribonucleotide <=> Diphosphate + Deamino-NAD+ (R03005, EC 2.7.7.1, 2.7.7.18). Catalysed by nicotinate-nucleotide adenylyltransferase: LEUM_1738; HTH-type transcriptional regulator, transcriptional repressor of NAD biosynthesis genes: LEUM_1517.
Deamino-NAD+ => NAD+. ATP + Deamino-NAD+ + Ammonia <=> AMP + Diphosphate + NAD+ (R00189, EC 6.3.1.5). Catalysed by NAD+ synthase: LEUM_1541.
Succinate semialdehyde => Succinate. Succinate semialdehyde + NAD+ + H2O <=> Succinate + NADH + H+ (R00713, EC 1.2.1.16). Catalysed by succinate-semialdehyde dehydrogenase / glutarate-semialdehyde dehydrogenase: LEUM_0488, LEUM_1090.
Succinate semialdehyde => Succinate. Succinate semialdehyde + NADP+ + H2O <=> Succinate + NADPH + H+ (R00714, EC 1.2.1.16, 1.2.1.79). Catalysed by succinate-semialdehyde dehydrogenase / glutarate-semialdehyde dehydrogenase: LEUM_0488, LEUM_1090.
Nicotinate D-ribonucleotide <=> Nicotinate. Nicotinate D-ribonucleotide + Diphosphate + ADP + Orthophosphate <=> Nicotinate + 5-Phospho-alpha-D-ribose 1-diphosphate + ATP + H2O + H+ (R01724, EC 6.3.4.21). Catalysed by nicotinate phosphoribosyltransferase: LEUM_1540.
Nicotinamide D-ribonucleotide <=> NAD+. ATP + Nicotinamide D-ribonucleotide <=> Diphosphate + NAD+ (R00137, EC 2.7.7.1, 2.7.7.18). Catalysed by nicotinate-nucleotide adenylyltransferase: LEUM_1738; HTH-type transcriptional regulator, transcriptional repressor of NAD biosynthesis genes: LEUM_1517.
NAD+ => NADP+. ATP + NAD+ <=> ADP + NADP+ (R00104, EC 2.7.1.23). Catalysed by NAD+ kinase: LEUM_0679.
NAD+ => Nicotinamide. NAD+ + Histone N6-acetyl-L-lysine + H2O <=> Nicotinamide + Histone-L-lysine + O-Acetyl-ADP-ribose + H+ (R10633, EC 2.3.1.286). Catalysed by NAD-dependent protein deacetylase/lipoamidase: LEUM_0337.
NAD+ => Nicotinamide. NAD+ + Protein N6-acetyl-L-lysine + H2O <=> Nicotinamide + Protein lysine + O-Acetyl-ADP-ribose + H+ (R10634, EC 2.3.1.286). Catalysed by NAD-dependent protein deacetylase/lipoamidase: LEUM_0337.
Nicotinamide-beta-riboside => Nicotinamide D-ribonucleotide. ATP + Nicotinamide-beta-riboside <=> ADP + Nicotinamide D-ribonucleotide (R02324, EC 2.7.1.22). Catalysed by HTH-type transcriptional regulator, transcriptional repressor of NAD biosynthesis genes: LEUM_1517.
